One subsystem of EMBL GEMs Lactobacillus coryniformis subsp coryniformis KCTC 3167 DSM 20001, a genome-scale metabolic model of Lactobacillus coryniformis subsp coryniformis KCTC 3167 DSM 20001: 3 reactions and 1 gene.
The model file names no subsystems; reactions are grouped by the subsystem or pathway that their identifiers have in BiGG, VMH, KEGG or MetaCyc, so a group may be only a fragment of its pathway.

1. Ketogluconate transport via diffusion  extracellular to periplasm
   2-Dehydro-D-gluconate [extracellular space] <-> 2-Dehydro-D-gluconate [periplasm]

2. Benzyl alcohol transport via diffusion (extraorganism to periplasm)
   Benzyl alcohol [periplasm] <-> Benzyl alcohol [extracellular space]

3. 4-hydroxyphenylacetate transport via diffusion (extracellular to periplasm)
   4-Hydroxyphenylacetate [extracellular space] <-> 4-Hydroxyphenylacetate [periplasm]
   Genes: WP_010011973.1

Subsystem: Transport, Outer Membrane